Pathway: RNA polymerase - Peterkaempfera bronchialis
KEGG pathway stri03020
Organism: Peterkaempfera bronchialis (Prokaryotes > Bacteria > Actinomycetota > Peterkaempfera)
Projected from a reference pathway through KEGG orthologs, so not all of it need apply to this organism.
Class: Genetic Information Processing > Transcription

Genes
rpoB (C7M71_012070): DNA-directed RNA polymerase subunit beta [K03043; EC 2.7.7.6]
C7M71_012065: DNA-directed RNA polymerase subunit beta' [K03046; EC 2.7.7.6]
C7M71_011760: DNA-directed RNA polymerase subunit alpha [K03040; EC 2.7.7.6]
C7M71_028505: DNA-directed RNA polymerase subunit omega [K03060; EC 2.7.7.6]
